# Acarbose and validamycin biosynthesis - Nocardioides panacis
KEGG pathway nps00525
Organism: Nocardioides panacis (Prokaryotes > Bacteria > Actinomycetota > Nocardioides)
Genes are placed on KEGG's reference pathway by orthology. The organism may not use every step.
Class: Metabolism > Biosynthesis of other secondary metabolites

## Reactions
D-Glucose 1-phosphate => dTDP-glucose. dTTP + D-Glucose 1-phosphate <=> Diphosphate + dTDP-glucose (R02328, EC 2.7.7.24). Catalysed by glucose-1-phosphate thymidylyltransferase: rfbA (KRR39_22655).
dTDP-glucose => dTDP-4-oxo-6-deoxy-D-glucose. dTDP-glucose <=> dTDP-4-oxo-6-deoxy-D-glucose + H2O (R06513, EC 4.2.1.46). Catalysed by dTDP-glucose 4,6-dehydratase: rfbB (KRR39_22650).
